Translation factors in Sodalis glossinidius morsitans

Genome GCF_000010085.1 (Gammaproteobacteria); 11 of 21 orthologous groups present.

- SUI1, Translation initiation factor 1 (eIF-1/SUI1) (COG0023): SGP1_RS12410 (WP_243466281.1, 87 aa)
- TufA, Translation elongation factor EF-Tu, a GTPase (COG0050): SGP1_RS01090 (WP_011409992.1, 394 aa)
- Pth, Peptidyl-tRNA hydrolase (COG0193; EC 3.1.1.29): SGP1_RS17130 (WP_041867147.1, 200 aa)
- PrfA, Protein chain release factor RF1 (COG0216): SGP1_RS17100 (WP_011411820.1, 360 aa)
- Efp, Translation elongation factor P (EF-P)/translation initiation factor 5A (eIF-5A) (COG0231): SGP1_RS02845 (WP_011410172.1, 188 aa)
- Tsf, Translation elongation factor EF-Ts (COG0264): SGP1_RS17835 (WP_011411673.1, 285 aa)
- InfC, Translation initiation factor IF-3 (COG0290): SGP1_RS12595 (WP_071882016.1, 180 aa)
- FusA, Translation elongation factor EF-G, a GTPase (COG0480): SGP1_RS20875 (WP_011412092.1, 701 aa)
- InfB, Translation initiation factor IF-2, a GTPase (COG0532): SGP1_RS03550 (WP_011410240.1, 894 aa)
- PrfB, Protein chain release factor PrfB (COG1186): SGP1_RS18310 (WP_148203579.1, 365 aa)
- PrfC, Peptide chain release factor RF-3 (COG4108): SGP1_RS03650 (WP_011410255.1, 529 aa)
Not found in this genome: InfA (COG0361), SUI2 (COG1093), GCD2 (COG1184), eRF1 (COG1503), GCD7 (COG1601), TIF6 (COG1976), EFB1 (COG2092), SelB (COG3276), TEF1 (COG5256), GCD11 (COG5257)
